One subsystem of AGORA2 Haemophilus parainfluenzae HK2019, a genome-scale metabolic model of Haemophilus parainfluenzae HK2019, version 2.01: 6 reactions and 7 genes.
Reactions are grouped by the subsystem they have in other AGORA2 strains.

- D-Glutamate <=> 5-Oxo-D-proline + H2O in the cytoplasm. D-Glutamate hydro-lyase (cyclizing), encoded by HMPREF1119_RS02515.
- D-Glutamate <=> L-glutamate in the cytoplasm. glutamate racemase (EC 5.1.1.3), encoded by 1095746.3.1617.peg. MetaNetX MNXR31606.
- 2-Oxoglutarate + L-alanine <=> L-glutamate + Pyruvate in the cytoplasm. L-Alanine Transaminase (EC 2.6.1.2), encoded by 1095746.3.1835.peg. Rhea 19456; KEGG R00258; MetaNetX MNXR95698.
- ATP + L-glutamate + H+ <=> ADP + L-Glutamyl 1-phosphate in the cytoplasm. ATP:L-glutamate 1-phosphotransferase, encoded by HMPREF1119_RS04760 or WP_005697344.1.
- ATP + L-glutamate + Ammonium => ADP + L-glutamine + H+ + phosphate in the cytoplasm. Glutamine Synthetase (EC 6.3.1.2), encoded by 1095746.3.975_18.peg. Rhea 16172; KEGG R00253; MetaNetX MNXR100024.
- L-glutamate + H2O + NADP+ <=> 2-Oxoglutarate + H+ + NADPH + Ammonium in the cytoplasm. glutamate dehydrogenase (NADP) (EC 1.4.1.4), encoded by 1095746.3.1717_8.peg. MetaNetX MNXR82980.

Genes: 1095746.3.1835.peg, HMPREF1119_RS04760, WP_005697344.1, 1095746.3.975_18.peg, 1095746.3.1717_8.peg, HMPREF1119_RS02515, 1095746.3.1617.peg

Subsystem: Glutamate metabolism